Pathway: Fatty acid degradation - Flavihumibacter rivuli
KEGG pathway flv00071
Organism: Flavihumibacter rivuli (Prokaryotes > Bacteria > Bacteroidota > Flavihumibacter)
Derived from the reference map by orthology, which does not show that the pathway is active here.
Class: Metabolism > Lipid metabolism

Reactions:
- (S)-3-Hydroxyhexadecanoyl-CoA <=> 3-Oxopalmitoyl-CoA. (S)-3-Hydroxyhexadecanoyl-CoA + NAD+ <=> 3-Oxopalmitoyl-CoA + NADH + H+ (R04737, EC 1.1.1.35). Catalysed by 3-hydroxyacyl-CoA dehydrogenase: KJS94_18000.
- 3-Oxopalmitoyl-CoA <=> Tetradecanoyl-CoA + Acetyl-CoA. Tetradecanoyl-CoA + Acetyl-CoA <=> CoA + 3-Oxopalmitoyl-CoA (R03991, EC 2.3.1.16). Catalysed by acetyl-CoA acyltransferase: KJS94_17555.
- (S)-3-Hydroxytetradecanoyl-CoA <=> 3-Oxotetradecanoyl-CoA. (S)-3-Hydroxytetradecanoyl-CoA + NAD+ <=> 3-Oxotetradecanoyl-CoA + NADH (R04739, EC 1.1.1.35). Catalysed by 3-hydroxyacyl-CoA dehydrogenase: KJS94_18000.
- 3-Oxotetradecanoyl-CoA <=> Lauroyl-CoA + Acetyl-CoA. Lauroyl-CoA + Acetyl-CoA <=> CoA + 3-Oxotetradecanoyl-CoA (R03858, EC 2.3.1.16). Catalysed by acetyl-CoA acyltransferase: KJS94_17555.
- (S)-3-Hydroxydodecanoyl-CoA <=> 3-Oxododecanoyl-CoA. (S)-3-Hydroxydodecanoyl-CoA + NAD+ <=> 3-Oxododecanoyl-CoA + NADH + H+ (R04741, EC 1.1.1.35). Catalysed by 3-hydroxyacyl-CoA dehydrogenase: KJS94_18000.
- 3-Oxododecanoyl-CoA <=> Decanoyl-CoA + Acetyl-CoA. Decanoyl-CoA + Acetyl-CoA <=> CoA + 3-Oxododecanoyl-CoA (R04742, EC 2.3.1.16). Catalysed by acetyl-CoA acyltransferase: KJS94_17555.
- (S)-Hydroxydecanoyl-CoA <=> 3-Oxodecanoyl-CoA. (S)-Hydroxydecanoyl-CoA + NAD+ <=> 3-Oxodecanoyl-CoA + NADH + H+ (R04743, EC 1.1.1.35). Catalysed by 3-hydroxyacyl-CoA dehydrogenase: KJS94_18000.
- 3-Oxodecanoyl-CoA <=> Octanoyl-CoA + Acetyl-CoA. Octanoyl-CoA + Acetyl-CoA <=> CoA + 3-Oxodecanoyl-CoA (R03778, EC 2.3.1.16). Catalysed by acetyl-CoA acyltransferase: KJS94_17555.
- (S)-3-Hydroxyoctanoyl-CoA <=> 3-Oxooctanoyl-CoA. (S)-3-Hydroxyoctanoyl-CoA + NAD+ <=> 3-Oxooctanoyl-CoA + NADH + H+ (R04745, EC 1.1.1.35). Catalysed by 3-hydroxyacyl-CoA dehydrogenase: KJS94_18000.
- 3-Oxooctanoyl-CoA <=> Hexanoyl-CoA + Acetyl-CoA. Hexanoyl-CoA + Acetyl-CoA <=> CoA + 3-Oxooctanoyl-CoA (R04747, EC 2.3.1.16). Catalysed by acetyl-CoA acyltransferase: KJS94_17555.
- (S)-Hydroxyhexanoyl-CoA <=> 3-Oxohexanoyl-CoA. (S)-Hydroxyhexanoyl-CoA + NAD+ <=> 3-Oxohexanoyl-CoA + NADH + H+ (R04748, EC 1.1.1.35). Catalysed by 3-hydroxyacyl-CoA dehydrogenase: KJS94_18000.
- 3-Oxohexanoyl-CoA <=> Butanoyl-CoA + Acetyl-CoA. Acetyl-CoA + Butanoyl-CoA <=> CoA + 3-Oxohexanoyl-CoA (R01177, EC 2.3.1.16, 2.3.1.9). Catalysed by acetyl-CoA C-acetyltransferase: KJS94_04770; acetyl-CoA acyltransferase: KJS94_17555.
- (S)-3-Hydroxybutanoyl-CoA <=> Acetoacetyl-CoA. (S)-3-Hydroxybutanoyl-CoA + NAD+ <=> Acetoacetyl-CoA + NADH + H+ (R01975, EC 1.1.1.35). Catalysed by 3-hydroxyacyl-CoA dehydrogenase: KJS94_18000.
- Acetoacetyl-CoA <=> Acetyl-CoA. 2 Acetyl-CoA <=> CoA + Acetoacetyl-CoA (R00238, EC 2.3.1.16, 2.3.1.9). Catalysed by acetyl-CoA C-acetyltransferase: KJS94_04770; acetyl-CoA acyltransferase: KJS94_17555.
- Hexadecanoic acid <=> Palmitoyl-CoA. ATP + Hexadecanoic acid + CoA <=> AMP + Palmitoyl-CoA + Diphosphate (R01280, EC 6.2.1.3). Catalysed by long-chain-fatty-acid---CoA ligase: KJS94_00050, KJS94_11050.
- Glutaryl-CoA => Crotonoyl-CoA. Glutaryl-CoA + FAD <=> FADH2 + Crotonoyl-CoA + CO2 (R02487, EC 1.3.8.6). Catalysed by glutaryl-CoA dehydrogenase: KJS94_00795.
- Aldehyde <=> Fatty acid. Aldehyde + NAD+ + H2O <=> Fatty acid + NADH + H+ (R00631, EC 1.2.1.3). Catalysed by aldehyde dehydrogenase (NAD+): KJS94_15810.
- Fatty acid => omega-Hydroxy fatty acid. Fatty acid + Oxygen + 2 Reduced rubredoxin + 2 H+ <=> omega-Hydroxy fatty acid + 2 Oxidized rubredoxin + H2O (R01347, EC 1.14.15.3). Catalysed by alkane 1-monooxygenase: KJS94_11330.
- Reduced rubredoxin + Alkane => Primary alcohol + Oxidized rubredoxin. Alkane + 2 Reduced rubredoxin + Oxygen + 2 H+ <=> 2 Oxidized rubredoxin + Primary alcohol + H2O (R02281, EC 1.14.15.3). Catalysed by alkane 1-monooxygenase: KJS94_11330.

Compounds on the reference map, across all species:
CoA; Acetyl-CoA; Aldehyde; Butanoyl-CoA; Palmitoyl-CoA; Fatty acid; Primary alcohol; Acyl-carrier protein; Hexadecanoic acid; Acetoacetyl-CoA; Reduced rubredoxin; Oxidized rubredoxin; Glutarate; Hexadecanal; Glutaryl-CoA; Long-chain fatty acid; 1-Hexadecanol; Crotonoyl-CoA; (S)-3-Hydroxybutanoyl-CoA; Alkane; Lauroyl-CoA; Octanoyl-CoA; Tetradecanoyl-CoA; L-Palmitoylcarnitine; 2-trans-Dodecenoyl-CoA; omega-Hydroxy fatty acid; (R)-3-Hydroxybutanoyl-CoA; alpha-Hydroxy fatty acid; (S)-3-Hydroxyhexadecanoyl-CoA; 3-Oxopalmitoyl-CoA; (S)-3-Hydroxytetradecanoyl-CoA; 3-Oxotetradecanoyl-CoA; (S)-3-Hydroxydodecanoyl-CoA; 3-Oxododecanoyl-CoA; (S)-Hydroxydecanoyl-CoA; 3-Oxodecanoyl-CoA; (S)-3-Hydroxyoctanoyl-CoA; 3-Oxooctanoyl-CoA; (S)-Hydroxyhexanoyl-CoA; 3-Oxohexanoyl-CoA; Hexanoyl-CoA; trans-Hex-2-enoyl-CoA; trans-Hexadec-2-enoyl-CoA; trans-Tetradec-2-enoyl-CoA; Decanoyl-CoA; trans-Dec-2-enoyl-CoA; trans-Oct-2-enoyl-CoA; trans,cis-Lauro-2,6-dienoyl-CoA; cis,cis-3,6-Dodecadienoyl-CoA; Long-chain acyl-[acyl-carrier protein]

Modules complete in this genome:
- beta-Oxidation, acyl-CoA synthesis (M00086)

Related pathways:
- Citrate cycle (TCA cycle); Fatty acid biosynthesis; Glycerolipid metabolism; Glyoxylate and dicarboxylate metabolism; Butanoate metabolism
